Pathway: Lysine biosynthesis - Lichenicola cladoniae
KEGG pathway lck00300
Organism: Lichenicola cladoniae (Prokaryotes > Bacteria > Alphaproteobacteria > Lichenicola)
Derived from the reference map by orthology, which does not show that the pathway is active here.
Class: Metabolism > Amino acid metabolism

Lysine biosynthesis, succinyl-DAP pathway, aspartate => lysine (module M00016, complete in this genome):
1) L-Aspartate => 4-Phospho-L-aspartate. ATP + L-Aspartate <=> ADP + 4-Phospho-L-aspartate (R00480, EC 2.7.2.4). Catalysed by aspartate kinase: HN018_06600.
2) 4-Phospho-L-aspartate => L-Aspartate 4-semialdehyde. L-Aspartate 4-semialdehyde + Orthophosphate + NADP+ <=> 4-Phospho-L-aspartate + NADPH + H+ (R02291, EC 1.2.1.11). Catalysed by aspartate-semialdehyde dehydrogenase: HN018_02625.
3) L-Aspartate 4-semialdehyde => (2S,4S)-4-Hydroxy-2,3,4,5-tetrahydrodipicolinate. L-Aspartate 4-semialdehyde + Pyruvate <=> (2S,4S)-4-Hydroxy-2,3,4,5-tetrahydrodipicolinate + H2O (R10147, EC 4.3.3.7). Catalysed by 4-hydroxy-tetrahydrodipicolinate synthase: HN018_01200, HN018_05560, HN018_09810.
4) (2S,4S)-4-Hydroxy-2,3,4,5-tetrahydrodipicolinate => 2,3,4,5-Tetrahydrodipicolinate. 2,3,4,5-Tetrahydrodipicolinate + NAD+ + H2O <=> (2S,4S)-4-Hydroxy-2,3,4,5-tetrahydrodipicolinate + NADH + H+ (R04198, EC 1.17.1.8). Catalysed by 4-hydroxy-tetrahydrodipicolinate reductase: HN018_00065. Alternatively: 2,3,4,5-Tetrahydrodipicolinate + NADP+ + H2O <=> (2S,4S)-4-Hydroxy-2,3,4,5-tetrahydrodipicolinate + NADPH + H+ (R04199, EC 1.17.1.8). Catalysed by 4-hydroxy-tetrahydrodipicolinate reductase: HN018_00065.
5) 2,3,4,5-Tetrahydrodipicolinate => N-Succinyl-2-L-amino-6-oxoheptanedioate. Succinyl-CoA + 2,3,4,5-Tetrahydrodipicolinate + H2O <=> CoA + N-Succinyl-2-L-amino-6-oxoheptanedioate (R04365, EC 2.3.1.117). Catalysed by 2,3,4,5-tetrahydropyridine-2,6-dicarboxylate N-succinyltransferase: dapD (HN018_09990).
6) N-Succinyl-2-L-amino-6-oxoheptanedioate <=> N-Succinyl-LL-2,6-diaminoheptanedioate. N-Succinyl-LL-2,6-diaminoheptanedioate + 2-Oxoglutarate <=> N-Succinyl-2-L-amino-6-oxoheptanedioate + L-Glutamate (R04475, EC 2.6.1.17). Catalysed by acetylornithine/N-succinyldiaminopimelate aminotransferase: HN018_17345; N-succinyldiaminopimelate aminotransferase: HN018_08575.
7) N-Succinyl-LL-2,6-diaminoheptanedioate => LL-2,6-Diaminoheptanedioate. N-Succinyl-LL-2,6-diaminoheptanedioate + H2O <=> Succinate + LL-2,6-Diaminoheptanedioate (R02734, EC 3.5.1.18). Catalysed by succinyl-diaminopimelate desuccinylase: dapE (HN018_09995).
8) LL-2,6-Diaminoheptanedioate <=> meso-2,6-Diaminoheptanedioate (R02735, EC 5.1.1.7). Catalysed by diaminopimelate epimerase: HN018_15160.
9) meso-2,6-Diaminoheptanedioate => L-Lysine. meso-2,6-Diaminoheptanedioate <=> L-Lysine + CO2 (R00451, EC 4.1.1.20). Catalysed by diaminopimelate decarboxylase: lysA (HN018_14245).

Further reactions:
  meso-2,6-Diaminoheptanedioate => UDP-N-acetylmuramoyl-L-alanyl-gamma-D-glutamyl-meso-2,6-diaminopimelate. ATP + UDP-N-acetylmuramoyl-L-alanyl-D-glutamate + meso-2,6-Diaminoheptanedioate <=> ADP + Orthophosphate + UDP-N-acetylmuramoyl-L-alanyl-gamma-D-glutamyl-meso-2,6-diaminopimelate (R02788, EC 6.3.2.13). Catalysed by UDP-N-acetylmuramoyl-L-alanyl-D-glutamate--2,6-diaminopimelate ligase: HN018_14040.
  UDP-N-acetylmuramoyl-L-alanyl-gamma-D-glutamyl-meso-2,6-diaminopimelate => UDP-N-acetylmuramoyl-L-alanyl-D-glutamyl-6-carboxy-L-lysyl-D-alanyl-D-alanine. ATP + UDP-N-acetylmuramoyl-L-alanyl-gamma-D-glutamyl-meso-2,6-diaminopimelate + D-Alanyl-D-alanine <=> ADP + Orthophosphate + UDP-N-acetylmuramoyl-L-alanyl-D-glutamyl-6-carboxy-L-lysyl-D-alanyl-D-alanine (R04617, EC 6.3.2.10). Catalysed by UDP-N-acetylmuramoyl-tripeptide--D-alanyl-D-alanine ligase: murF (HN018_14045).
  L-Homoserine <=> L-Aspartate 4-semialdehyde. L-Homoserine + NAD+ <=> L-Aspartate 4-semialdehyde + NADH + H+ (R01773, EC 1.1.1.3). Catalysed by homoserine dehydrogenase: HN018_08645.
  L-Homoserine <=> L-Aspartate 4-semialdehyde. L-Homoserine + NADP+ <=> L-Aspartate 4-semialdehyde + NADPH + H+ (R01775, EC 1.1.1.3). Catalysed by homoserine dehydrogenase: HN018_08645.

Modules complete in this genome:
  Lysine biosynthesis, succinyl-DAP pathway, aspartate => lysine (M00016)
